Type V secretion system in Petrimonas mucosa ING2-E5A

Genome GCF_900095795.1 (Bacteroidota); 1 of 4 orthologous groups present.

- TamB, Autotransporter translocation and assembly protein TamB (COG2911): ING2E5A_RS05150 (WP_071136488.1, 1479 aa)
Not found in this genome: FhaC (COG2831), Hia (COG5295), EstA (COG5571)
